Organism: Sphingobium terrigena. Proteins placed by automatic annotation (unreviewed entries).

Sub-pathway: iminoaspartate from L-aspartate (oxidase route)
Step 1 of 1: L-aspartate oxidase (EC 1.4.3.16). Genes: D0Z70_11260 (A0A418YSX1)
  L-aspartate + O2 = iminosuccinate + H2O2 [RHEA:25876]

Sub-pathway: quinolinate from iminoaspartate
Step 1 of 1: quinolinate synthase (EC 2.5.1.72). Genes: nadA (D0Z70_10890, A0A418YSS2)
  iminosuccinate + dihydroxyacetone phosphate = quinolinate + phosphate + 2 H2O + H(+) [RHEA:25888]

Sub-pathway: nicotinate D-ribonucleotide from quinolinate
Step 1 of 1: nicotinate-nucleotide diphosphorylase (carboxylating) (EC 2.4.2.19). Genes: nadC (D0Z70_10875, A0A418YT14)
  nicotinate beta-D-ribonucleotide + CO2 + diphosphate = quinolinate + 5-phospho-alpha-D-ribose 1-diphosphate + 2 H(+) [RHEA:12733]

Sub-pathway: deamido-NAD(+) from nicotinate D-ribonucleotide
Step 1 of 1: nicotinate-nucleotide adenylyltransferase (EC 2.7.7.18). Genes: nadD (D0Z70_01075, A0A418YYR0)
  nicotinate beta-D-ribonucleotide + ATP + H(+) = deamido-NAD(+) + diphosphate [RHEA:22860]

Sub-pathway: NAD(+) from deamido-NAD(+) (L-Gln route)
Step 1 of 1: NAD(+) synthase (glutamine-hydrolyzing) (EC 6.3.5.1). Genes: nadE (D0Z70_12680, A0A418YRQ6)
  deamido-NAD(+) + L-glutamine + ATP + H2O = L-glutamate + AMP + diphosphate + NAD(+) + H(+) [RHEA:24384]

Pathway: NAD(+) biosynthesis (cofactor biosynthesis) in Sphingobium terrigena.
